Glutamate metabolism in Hugenholtzia roseola DSM 9546
Subsystem of EMBL GEMs Hugenholtzia roseola DSM 9546, a genome-scale metabolic model of Hugenholtzia roseola DSM 9546. It holds 4 reactions and 4 genes.
The model file names no subsystems; reactions are grouped by the subsystem or pathway that their identifiers have in BiGG, VMH, KEGG or MetaCyc, so a group may be only a fragment of its pathway.

- ATP + L-Glutamate + Ammonium → ADP + L-Glutamine + H+ + Phosphate in the cytosol. Glutamine synthetase (EC 6.3.1.2), encoded by WP_027001159.1.
- L-Glutamate + H2O + Nicotinamide adenine dinucleotide → 2-Oxoglutarate + H+ + Nicotinamide adenine dinucleotide - reduced + Ammonium in the cytosol. Glutamate dehydrogenase  NAD (EC 1.4.1.4), encoded by WP_027001300.1.
- L-Glutamate + H2O + Nicotinamide adenine dinucleotide phosphate ⇌ 2-Oxoglutarate + H+ + Nicotinamide adenine dinucleotide phosphate - reduced + Ammonium in the cytosol. Glutamate dehydrogenase (NADP) (EC 1.4.1.4), encoded by WP_027002897.1.
- L-Glutamine + H2O → L-Glutamate + Ammonium in the periplasm. Glutaminase (EC 6.3.5.5), encoded by WP_027002255.1.